# Lysine degradation - Ips typographus (European spruce bark beetle)
KEGG pathway ity00310
Organism: Ips typographus (European spruce bark beetle)
The steps and any description are KEGG's general ones. This genome's genes are matched to them by orthology.
Only part of this genome's gene assignments is listed here.
Class: Metabolism > Amino acid metabolism

[Reactions]
L-Lysine => N6-(L-1,3-Dicarboxypropyl)-L-lysine. N6-(L-1,3-Dicarboxypropyl)-L-lysine + NADP+ + H2O <=> L-Lysine + 2-Oxoglutarate + NADPH + H+ (R00716, EC 1.5.1.8). Catalysed by alpha-aminoadipic semialdehyde synthase: LKRSDH (145728771).
N6-(L-1,3-Dicarboxypropyl)-L-lysine <=> L-2-Aminoadipate 6-semialdehyde. N6-(L-1,3-Dicarboxypropyl)-L-lysine + NAD+ + H2O <=> L-Glutamate + L-2-Aminoadipate 6-semialdehyde + NADH + H+ (R02313, EC 1.5.1.9). Catalysed by alpha-aminoadipic semialdehyde synthase: LKRSDH.
Enzyme N6-(dihydrolipoyl)lysine => Enzyme N6-(lipoyl)lysine. Enzyme N6-(dihydrolipoyl)lysine + NAD+ <=> Enzyme N6-(lipoyl)lysine + NADH + H+ (R07618, EC 1.8.1.4). Catalysed by dihydrolipoyl dehydrogenase: 145736167.
